Betaine biosynthesis via choline pathway in Marinobacter persicus

Class: Amine and polyamine biosynthesis. Proteins placed by automatic annotation (unreviewed entries).

Sub-pathway: betaine from betaine aldehyde
Step 1 of 1: betaine-aldehyde dehydrogenase (EC 1.2.1.8); choline dehydrogenase (EC 1.1.99.1). Genes: betA (SAMN05216429_11254, A0A1I3XN02)
  betaine aldehyde + NAD(+) + H2O = glycine betaine + NADH + 2 H(+) [RHEA:15305]
  choline + A = betaine aldehyde + AH2 [RHEA:17433]

Not placed at a step:
Other members. Genes: betI (SAMN05216429_11252, A0A1I3XPN5)
